Organism: Thermohalobaculum xanthum. Proteins placed by automatic annotation (unreviewed entries).

Sub-pathway: GMP from guanine
Step 1 of 1: hypoxanthine phosphoribosyltransferase (EC 2.4.2.8); xanthine phosphoribosyltransferase (EC 2.4.2.22). Genes: gpt (H0I76_06785, A0A8J7M5Z4)
  IMP + diphosphate = hypoxanthine + 5-phospho-alpha-D-ribose 1-diphosphate [RHEA:17973]
  GMP + diphosphate = guanine + 5-phospho-alpha-D-ribose 1-diphosphate [RHEA:25424]
  XMP + diphosphate = xanthine + 5-phospho-alpha-D-ribose 1-diphosphate [RHEA:10800]

Pathway: GMP biosynthesis via salvage pathway (purine metabolism) in Thermohalobaculum xanthum.
